EMBL GEMs Bordetella parapertussis Bpp5: Carbohydrates and related molecules
Organism: Bordetella parapertussis Bpp5
5 reactions and 2 genes.
The model file names no subsystems; reactions are grouped by the subsystem or pathway that their identifiers have in BiGG, VMH, KEGG or MetaCyc, so a group may be only a fragment of its pathway.

1. Aldehyde dehydrogenase  propanal  NAD (ALDD3)
   H2O + NAD+ + Propanal -> 2 H+ + NADH + Propionate (n-C3:0)  (cytosol)
   Genes: YP_006898223.1

2. Aldehyde dehydrogenase  aminoacetaldehyde  NAD (ALDD31_1)
   H2O + NAD+ + Aminoacetaldehyde -> Glycine + H+ + NADH  (cytosol)
   Genes: YP_006898223.1

3. Aldehyde dehydrogenase  hexanal  NAD (ALDD6), EC 1.2.1.3, 1.2.1.36, 1.2.1.48
   H2O + NAD+ + Hexanal -> 2 H+ + Hexanoate (n-C6:0) + NADH  (cytosol)
   Genes: YP_006898223.1

4. FORAMD, EC 3.5.1.49
   H2O + Formamide -> Formate + Ammonium  (cytosol)
   Genes: YP_006896582.1

5. Inositol catabolic reactions  lumped (INSCR)
   ATP + 2-Inosose -> ADP + Dihydroxyacetone phosphate + 2 H+ + Malonate semialdehyde  (cytosol)

Genes: YP_006898223.1, YP_006896582.1